Butanoate metabolism in Aquisalimonas asiatica CGMCC 1 6291
Subsystem of EMBL GEMs Aquisalimonas asiatica CGMCC 1 6291, a genome-scale metabolic model of Aquisalimonas asiatica CGMCC 1 6291. It holds 3 reactions and 2 genes.
The model file names no subsystems; reactions are grouped by the subsystem or pathway that their identifiers have in BiGG, VMH, KEGG or MetaCyc, so a group may be only a fragment of its pathway.

- NAD+ + R Acetoin -> H+ + NADH + Diacetyl in the cytosol. Acetoin dehydrogenase (EC 1.1.1.303), encoded by WP_091641357.1.
- NADP+ + R Acetoin -> H+ + NADPH + Diacetyl in the cytosol. Acetoin dehydrogenase, encoded by WP_091641357.1.
- CO2 + H2O <-> H+ + Bicarbonate in the cytosol. HCO3 equilibration reaction (EC 4.2.1.1), encoded by WP_091640648.1 (can also be spontaneous).

Genes: WP_091641357.1, WP_091640648.1